Protoporphyrin-IX biosynthesis in Siansivirga zeaxanthinifaciens CC-SAMT-1

Class: Porphyrin-containing compound metabolism. Proteins placed by automatic annotation (unreviewed entries).

Sub-pathway: 5-aminolevulinate from L-glutamyl-tRNA(Glu)
Step 1 of 2: glutamyl-tRNA reductase (EC 1.2.1.70). Genes: hemA (AW14_03265, A0A0C5W973)
  (S)-4-amino-5-oxopentanoate + tRNA(Glu) + NADP(+) = L-glutamyl-tRNA(Glu) + NADPH + H(+) [RHEA:12344]
Step 2 of 2: glutamate-1-semialdehyde 2,1-aminomutase (EC 5.4.3.8). Genes: hemL (AW14_00395, A0A0C5WAF8)
  (S)-4-amino-5-oxopentanoate = 5-aminolevulinate [RHEA:14265]

Sub-pathway: coproporphyrinogen-III from 5-aminolevulinate
Step 1 of 4: porphobilinogen synthase (EC 4.2.1.24). Genes: AW14_03310 (A0A0C5VUK3)
  2 5-aminolevulinate = porphobilinogen + 2 H2O + H(+) [RHEA:24064]
Step 4 of 4: uroporphyrinogen decarboxylase (EC 4.1.1.37). Genes: hemE (AW14_03285, A0A0C5VUJ9)
  uroporphyrinogen III + 4 H(+) = coproporphyrinogen III + 4 CO2 [RHEA:19865]

Sub-pathway: protoporphyrinogen-IX from coproporphyrinogen-III (AdoMet route)
Step 1 of 1: coproporphyrinogen dehydrogenase (EC 1.3.98.3). Genes: AW14_07170 (A0A0C5WDW5)
  coproporphyrinogen III + 2 S-adenosyl-L-methionine = protoporphyrinogen IX + 2 5'-deoxyadenosine + 2 L-methionine + 2 CO2 [RHEA:15425]

Sub-pathway: protoporphyrin-IX from protoporphyrinogen-IX
Step 1 of 1. Genes: AW14_03235 (A0A0C5W968)
  protoporphyrinogen IX + 3 A = protoporphyrin IX + 3 AH2 [RHEA:62000]
